# Serotonin N-acetyltransferase (AANAT, UniProt O02785)

Organism: Bos taurus
EC: 2.3.1.87

## Reactions catalysed
Serotonin + Acetyl-CoA => N-Acetylserotonin + Coenzyme A

## Function
Controls the night/day rhythm of melatonin production in the pineal gland. Catalyzes the N-acetylation of serotonin into N-acetylserotonin, the penultimate step in the synthesis of melatonin.